Organism: Rattus norvegicus

Inferred computationally, by protein orthology, from the curated human pathway; names of forms and residue numbers follow that pathway's proteins.

Steps (the source gives no order; links and order are inferred where one step's product is used by another):

Reaction 1: Phosphorylation of HSF1 at Ser230 induces transactivation
Reaction: ATP + HSF1 trimer → p-S230-HSF1 trimer + ADP
Takes place in: nucleoplasm
Catalysed by: CaMKII, protein serine/threonine kinase activity (EC 2.7.11.-)
Where:
  HSF1 trimer = complex of 3 hC36,103-HSF1
  hC36,103-HSF1: with L-cystine (cross-link) at 103, L-cystine (cross-link) at 36
  p-S230-HSF1 trimer = complex of 3 phospho-Hsf1 {L-cystine (cross-link) at 103, L-cystine (cross-link) at 36, O-phospho-L-serine at 230}
  CaMKII = complex of 4 p-CAMK2D, p-CAMK2G, 8 p-CAMK2A, p-CAMK2B
  p-CAMK2D, p-CAMK2G = any of p-T287-CAMK2D (Camk2d), p-T287-CAMK2G (Camk2g)
  p-T287-CAMK2D (Camk2d): with O-phospho-L-threonine at 287
  p-T287-CAMK2G (Camk2g): with O-phospho-L-threonine at 287
  p-CAMK2A, p-CAMK2B = any of p-T286-CAMK2A (Camk2a), p-T287-CAMK2B (Camk2b)
  p-T286-CAMK2A (Camk2a): with O-phospho-L-threonine at 286
  p-T287-CAMK2B (Camk2b): with O-phospho-L-threonine at 287
Evidence (PubMed): 15760475, 7760831, 7623826, 11447121, 8622685
Followed by: step 3

Reaction 2: Phosphorylation of HSF1 at Ser326 induces transactivation
Reaction: ATP + HSF1 trimer → p-S326-HSF1 trimer + ADP
Takes place in: nucleoplasm
Catalysed by: mTORC1 dimer, protein serine/threonine kinase activity (active unit: MTOR) (EC 2.7.11.-)
Where:
  p-S326-HSF1 trimer = complex of 3 phospho-Hsf1 {L-cystine (cross-link) at 103, L-cystine (cross-link) at 36, O-phospho-L-serine at 326}
  mTORC1 dimer = complex of 2 MLST8:MTOR:RPTOR:AKT1S1
  MLST8:MTOR:RPTOR:AKT1S1 = complex of MLST8, MTOR, RPTOR, AKT1S1
Evidence (PubMed): 15760475, 20605781, 22768106
Followed by: step 3

Reaction 3: HSF1-mediated gene expression
Reaction: HSF1 trimer:target gene → Heat shock inducible proteins
Takes place in: nucleoplasm
Activators (+): p-S326-HSF1 trimer | p-S230-HSF1 trimer
Where:
  HSF1 trimer:target gene = complex of Ghost homologue of HSF1 target gene, HSF1 trimer
  Heat shock inducible proteins = any of HSBP1, Hsp90aa1(2-732), Hsp90ab1(2-724), HSPA1L, HSPA8, DNAJB1, Homologues of HSPA1A, CRYAB, HSPB8
  Homologues of HSPA1A = any of HSPA1A, HSPA1A (Hspa1b)
Evidence (PubMed): 3211126, 17216044, 11818576, 8455624, 15270074, 23959860, 22216241, 17558451, 14668476

Members (sub-pathways included) (24): Akt1s1, Camk2a, Camk2b, Camk2d, Camk2g, Crebbp, Cryab, Dnajb1, Ep300, Fkbp4, Hsbp1, Hsf1, Hsp90aa1, Hsp90ab1, Hspa1a, Hspa1b, Hspa1l, Hspa2, Hspa8, Hspb8, Mlst8, Mtor, Ptges3, Rptor

Pathway: HSF1-dependent transactivation
Reactome R-RNO-3371571; GO: regulation of cellular response to heat (GO:1900034)

Part of: Cellular response to heat stress
Child pathways:
- Attenuation phase

Evidence (PubMed): 15760475, 9606196, 7623826, 7760831, 8631933, 9011567, 11447121, 9121459, 8622685, 14668476